Pathway: Oxidative phosphorylation - Coprobacter secundus subsp. similis
KEGG pathway copr00190
Organism: Coprobacter secundus subsp. similis (Prokaryotes > Bacteria > Bacteroidota > Coprobacter)
The steps and any description are KEGG's general ones. This genome's genes are matched to them by orthology.
Class: Metabolism > Energy metabolism

Reactions
  Succinate + Quinone => Fumarate + Hydroquinone. Quinone + Succinate <=> Hydroquinone + Fumarate (R02164, EC 1.3.5.1). Catalysed by succinate dehydrogenase flavoprotein subunit: Cop2CBH44_23020; succinate dehydrogenase iron-sulfur subunit: Cop2CBH44_23010; succinate dehydrogenase cytochrome b subunit: Cop2CBH44_23030.
  Ubiquinone + NADH + H+ => Ubiquinol + NAD+. Ubiquinone + NADH + H+ + 4 H+ <=> Ubiquinol + NAD+ + 4 H+ (R11945, EC 7.1.1.2). Catalysed by NADH-quinone oxidoreductase subunit A: nuoA (Cop2CBH44_17610); NADH-quinone oxidoreductase subunit B: nuoB (Cop2CBH44_17600); NADH-quinone oxidoreductase subunit H: nuoH (Cop2CBH44_17580); NADH-quinone oxidoreductase subunit I: nuoI (Cop2CBH44_17490); NADH-quinone oxidoreductase subunit J: Cop2CBH44_17480; NADH-quinone oxidoreductase subunit L: Cop2CBH44_17460; NADH-quinone oxidoreductase subunit M: Cop2CBH44_17450; NADH-quinone oxidoreductase subunit N: nuoN (Cop2CBH44_17440); NADH-quinone oxidoreductase subunit C/D: nuoC (Cop2CBH44_17590).

Other genes on the map
  Cop2CBH44_06670: NADH dehydrogenase [K03885; EC 1.6.5.9]
  Cop2CBH44_30740: cytochrome d ubiquinol oxidase subunit I [K00425; EC 7.1.1.7]
  Cop2CBH44_30750: cytochrome D ubiquinol oxidase subunit II [K00426; EC 7.1.1.7]
  atpA (Cop2CBH44_17510): ATP synthase subunit alpha [K02111; EC 7.1.2.2, 7.2.2.1]
  atpD (Cop2CBH44_17570): ATP synthase subunit beta [K02112; EC 7.1.2.2, 7.2.2.1]
  atpG (Cop2CBH44_17500): ATP synthase gamma chain [K02115]
  atpH (Cop2CBH44_17520): ATP synthase subunit delta [K02113]
  Cop2CBH44_17560: hypothetical protein [K02114]
  atpB (Cop2CBH44_17550): ATP synthase subunit a [K02108]
  atpF (Cop2CBH44_17530): ATP synthase subunit b [K02109]
  Cop2CBH44_17540: hypothetical protein [K02110]
  ppk (Cop2CBH44_07920): polyphosphate kinase [K00937; EC 2.7.4.1]

Modules complete in this genome
  F-type ATPase, prokaryotes and chloroplasts (M00157)
